Pathway: Quorum sensing - Acinetobacter suaedae
KEGG pathway asue02024
Organism: Acinetobacter suaedae (Prokaryotes > Bacteria > other Gammaproteobacteria > Acinetobacter)
The steps and any description are KEGG's general ones. This genome's genes are matched to them by orthology.
Only part of this genome's gene assignments is listed here.
Class: Cellular Processes > Cellular community - prokaryotes

Quorum sensing (QS) is a regulatory system that allows bacteria to share information about cell density and adjust gene expression accordingly. All QS bacteria produce and release chemical signal molecules called autoinducers (AIs) that increase in concentration as a function of cell density. The most commonly studied AIs belong to one of the following three categories: acylated homoserine lactones, also referred to as AI-1, used by Gram-negative bacteria; peptide signals, used by Gram-positive bacteria; and AI-2, used by both Gram-negative and Gram-positive bacteria. QS can be divided into at least 4 steps: production of AIs by the bacterial cell; release of AIs, either actively or passively, into the surrounding environment; recognition of AIs by specific receptors; and leading to changes in gene regulation once they exceed a threshold concentration. The processes controlled by QS include virulence, competence, conjugation, antibiotic production, motility, sporulation, and biofilm formation.

Genes
- F2A31_15405: phospholipase C, phosphocholine-specific [K01114; EC 3.1.4.3]
- ribA (F2A31_01780): GTP cyclohydrolase II [K01497; EC 3.5.4.25]
- trpE (F2A31_14285): anthranilate synthase component I [K01657; EC 4.1.3.27]
- F2A31_10000: aminodeoxychorismate/anthranilate synthase component II [K01658; EC 4.1.3.27]
- F2A31_09860: AMP-binding protein [K01897; EC 6.2.1.3]
- F2A31_11185: AMP-binding protein [K01897; EC 6.2.1.3]
- F2A31_14640: AMP-binding protein [K01897; EC 6.2.1.3]
- secA (F2A31_03105): preprotein translocase subunit SecA [K03070; EC 7.4.2.8]
- secB (F2A31_13035): preprotein translocase subunit SecB [K03071]
- secE (F2A31_14250): preprotein translocase subunit SecE [K03073]
- secG (F2A31_14005): preprotein translocase subunit SecG [K03075]
- secY (F2A31_02035): preprotein translocase subunit SecY [K03076]
- ftsY (F2A31_07330): fused signal recognition particle receptor [K03110]
- yajC (F2A31_02800): preprotein translocase subunit YajC [K03210]
- yidC (F2A31_15735): YidC/Oxa1 family membrane protein insertase [K03217]
- hfq (F2A31_09535): host factor-I protein [K03666]
- F2A31_06025: Fur family transcriptional regulator [K09823]
- ribD (F2A31_14510): diaminohydroxyphosphoribosylaminopyrimidine deaminase / 5-amino-6-(5-phosphoribosylamino)uracil reductase [K11752; EC 3.5.4.26, 1.1.1.193]
